A KEGG organism pathway
Organism: Neobacillus oceani (Prokaryotes > Bacteria > Bacilli > Neobacillus)
Projected from a reference pathway through KEGG orthologs, so not all of it need apply to this organism.
Only part of this genome's gene assignments is listed here.

## Reactions
- Daidzin => Daidzein. Daidzin + H2O <=> Daidzein + beta-D-Glucose (R13051, EC 3.2.1.21). Catalysed by beta-glucosidase: V1499_22645.
- Genistin => Genistein. Genistin + H2O <=> Genistein + beta-D-Glucose (R13052, EC 3.2.1.21). Catalysed by beta-glucosidase: V1499_22645.
- Isoquercitrin => Quercetin. Isoquercitrin + H2O <=> Quercetin + beta-D-Glucose (R13065, EC 3.2.1.21). Catalysed by beta-glucosidase: V1499_22645.
- Naringenin 7-O-beta-D-glucoside => Naringenin. Naringenin 7-O-beta-D-glucoside + H2O <=> Naringenin + beta-D-Glucose (R13081, EC 3.2.1.21). Catalysed by beta-glucosidase: V1499_22645.

The pathway described above: Degradation of flavonoids - Neobacillus oceani
KEGG pathway noce00946
Class: Metabolism > Biosynthesis of other secondary metabolites
